Photosynthesis > photophosphorylation > photosystem II > assembly > thioredoxin (TRX-M)
Solanum lycopersicum, MapMan bin assignment (MapMan store resource 539)

Identifier: 1.1.1.3.20
Parent bin: Photosynthesis > photophosphorylation > photosystem II > assembly

Genes assigned to this bin (5):
LOC101249435, LOC101261858, LOC101262362, LOC101268617, Solyc07g063190
